Organism: Limnochorda pilosa HC45, genome GCF_001544015.1 (Other_Bacillota); 3 of 4 orthologous groups of one pathway present.

- ProB, Glutamate 5-kinase (COG0263; EC 2.7.2.11): LIP_RS03700 (WP_068134499.1, 378 aa)
  L-glutamate + ATP = L-glutamyl 5-phosphate + ADP
- ProA, Gamma-glutamyl phosphate reductase (COG0014; EC 1.2.1.41): LIP_RS03695 (WP_068134498.1, 420 aa)
  L-glutamate 5-semialdehyde + phosphate + NADP(+) = L-glutamyl 5-phosphate + NADPH + H(+)
- ProC, Pyrroline-5-carboxylate reductase (COG0345; EC 1.5.1.2): LIP_RS11885 (WP_082726265.1, 282 aa)
  (1) L-proline + NAD(+) = (S)-1-pyrroline-5-carboxylate + NADH + 2 H(+). (2) L-proline + NADP(+) = (S)-1-pyrroline-5-carboxylate + NADPH + 2 H(+)
Not found in this genome: OCDMu (COG2423)

Pathway or system: Proline biosynthesis.
